Organism: Bifidobacterium lemurum. Proteins placed by automatic annotation (unreviewed entries).

Sub-pathway: L-tryptophan from chorismate
Step 1 of 5: anthranilate synthase (EC 4.1.3.27). Genes: trpE (BLEM_2118, A0A261FLU4)
  chorismate + L-glutamine = anthranilate + pyruvate + L-glutamate + H(+) [RHEA:21732]
Step 2 of 5: anthranilate phosphoribosyltransferase (EC 2.4.2.18). Genes: trpD (BLEM_0120, A0A261FW67)
  N-(5-phospho-beta-D-ribosyl)anthranilate + diphosphate = 5-phospho-alpha-D-ribose 1-diphosphate + anthranilate [RHEA:11768]
Step 3 of 5: phosphoribosylanthranilate isomerase (EC 5.3.1.24). Genes: trpF (BLEM_1253, A0A261FRX5)
  N-(5-phospho-beta-D-ribosyl)anthranilate = 1-(2-carboxyphenylamino)-1-deoxy-D-ribulose 5-phosphate [RHEA:21540]
Step 5 of 5: tryptophan synthase (EC 4.2.1.20). Genes: trpA (BLEM_2125, A0A261FL88)
  (1S,2R)-1-C-(indol-3-yl)glycerol 3-phosphate + L-serine = D-glyceraldehyde 3-phosphate + L-tryptophan + H2O [RHEA:10532]
Step 5 of 5: tryptophan synthase (EC 4.2.1.20); indole-3-glycerol-phosphate synthase (EC 4.1.1.48). Genes: trpB (BLEM_2124, A0A261FLB8)
  (1S,2R)-1-C-(indol-3-yl)glycerol 3-phosphate + L-serine = D-glyceraldehyde 3-phosphate + L-tryptophan + H2O [RHEA:10532]
  1-(2-carboxyphenylamino)-1-deoxy-D-ribulose 5-phosphate + H(+) = (1S,2R)-1-C-(indol-3-yl)glycerol 3-phosphate + CO2 + H2O [RHEA:23476]

Pathway: L-tryptophan biosynthesis (amino-acid biosynthesis) in Bifidobacterium lemurum.
